# Protein translocation > peroxisome > importomer translocation system > receptor export system > Pex1-Pex6 subcomplex

Organism: Tripterygium wilfordii
Source: MapMan bin assignment (PLAZA 5.0)

Protein translocation > peroxisome > importomer translocation system > receptor export system > Pex1-Pex6 subcomplex > component Pex1 (1):
TWI09G1172

Protein translocation > peroxisome > importomer translocation system > receptor export system > Pex1-Pex6 subcomplex > component Pex6 (1):
TWI23G0155

Identifier: 23.4.1.5.1
Parent bin: Protein translocation > peroxisome > importomer translocation system > receptor export system
Child terms with annotated genes: Protein translocation > peroxisome > importomer translocation system > receptor export system > Pex1-Pex6 subcomplex > component Pex1 (1); Protein translocation > peroxisome > importomer translocation system > receptor export system > Pex1-Pex6 subcomplex > component Pex6 (1)
